Pathway: Nicotinate and nicotinamide metabolism - Planktothrix rubescens
KEGG pathway prun00760
Organism: Planktothrix rubescens (Prokaryotes > Bacteria > Cyanobacteriota > Planktothrix)
The steps and any description are KEGG's general ones. This genome's genes are matched to them by orthology.
Class: Metabolism > Metabolism of cofactors and vitamins

## NAD biosynthesis, aspartate => quinolinate => NAD (module M00115, complete in this genome)
1. L-Aspartate => Iminoaspartate. L-Aspartate + Oxygen <=> Iminoaspartate + Hydrogen peroxide (R00481, EC 1.4.3.16). Catalysed by L-aspartate oxidase: nadB (PCC7821_02891).
2. Iminoaspartate => Quinolinate. Quinolinate + 2 H2O + Orthophosphate <=> Iminoaspartate + Glycerone phosphate (R04292, EC 2.5.1.72). Catalysed by quinolinate synthase: nadA (PCC7821_00839).
3. Quinolinate => Nicotinate D-ribonucleotide. Nicotinate D-ribonucleotide + Diphosphate + CO2 <=> Quinolinate + 5-Phospho-alpha-D-ribose 1-diphosphate (R03348, EC 2.4.2.19). Catalysed by nicotinate-nucleotide pyrophosphorylase (carboxylating): nadC (PCC7821_04082).
4. Nicotinate D-ribonucleotide <=> Deamino-NAD+. ATP + Nicotinate D-ribonucleotide <=> Diphosphate + Deamino-NAD+ (R03005, EC 2.7.7.18). Catalysed by nicotinate-nucleotide adenylyltransferase: nadD (PCC7821_04566).
5. Deamino-NAD+ => NAD+. ATP + Deamino-NAD+ + L-Glutamine + H2O <=> AMP + Diphosphate + NAD+ + L-Glutamate (R00257, EC 6.3.5.1). Catalysed by NAD+ synthase (glutamine-hydrolysing): nadE2 (PCC7821_01368).

## Further reactions
* Succinate semialdehyde => Succinate. Succinate semialdehyde + NAD+ + H2O <=> Succinate + NADH + H+ (R00713, EC 1.2.1.16). Catalysed by succinate-semialdehyde dehydrogenase / glutarate-semialdehyde dehydrogenase: gabD (PCC7821_02680).
* Succinate semialdehyde => Succinate. Succinate semialdehyde + NADP+ + H2O <=> Succinate + NADPH + H+ (R00714, EC 1.2.1.16, 1.2.1.79). Catalysed by succinate-semialdehyde dehydrogenase / glutarate-semialdehyde dehydrogenase: gabD.
* Nicotinate D-ribonucleotide => Nicotinate D-ribonucleoside. Nicotinate D-ribonucleotide + H2O <=> Nicotinate D-ribonucleoside + Orthophosphate (R03346, EC 3.1.3.5). Catalysed by 5'/3'-nucleotidase: surE (PCC7821_03559), PCC7821_03579; 5'-nucleotidase / UDP-sugar diphosphatase: yfkN (PCC7821_01517), mggB (PCC7821_04736).
* Nicotinamide D-ribonucleotide <=> NAD+. ATP + Nicotinamide D-ribonucleotide <=> Diphosphate + NAD+ (R00137, EC 2.7.7.18). Catalysed by nicotinate-nucleotide adenylyltransferase: nadD.
* NAD+ => NADP+. ATP + NAD+ <=> ADP + NADP+ (R00104, EC 2.7.1.23). Catalysed by NAD+ kinase: nadK1 (PCC7821_04019), nadK2 (PCC7821_04132).
* NAD+ <=> NADP+. NADPH + NAD+ + H+ <=> NADP+ + NADH + H+ (R13176, EC 7.1.1.1). Catalysed by proton-translocating NAD(P)+ transhydrogenase subunit alpha: pntAB (PCC7821_03115), pntAA (PCC7821_03116); proton-translocating NAD(P)+ transhydrogenase subunit beta: pntB (PCC7821_03114).
* Nicotinamide D-ribonucleotide => Nicotinamide-beta-riboside. Nicotinamide D-ribonucleotide + H2O <=> Nicotinamide-beta-riboside + Orthophosphate (R02323, EC 3.1.3.5). Catalysed by 5'/3'-nucleotidase: surE, PCC7821_03579; 5'-nucleotidase / UDP-sugar diphosphatase: yfkN, mggB.

## Modules complete in this genome
* NAD biosynthesis, aspartate => quinolinate => NAD (M00115)
